A KEGG organism pathway
Organism: Notothenia coriiceps (black rockcod) (Eukaryotes > Animals > Fishes > other Teleostei)
Derived from the reference map by orthology, which does not show that the pathway is active here.

[Genes]
- pold2 (104948492): DNA polymerase delta subunit 2 [K02328]
- ssbp1 (104946467): single-strand DNA-binding protein [K03111]
- pold3 (104966734): DNA polymerase delta subunit 3 [K03504]
- pcna (104958877): proliferating cell nuclear antigen [K04802]
- 104951484: replication protein A 70 kDa DNA-binding subunit-like [K07466]
- rpa1 (104963845): replication protein A 70 kDa DNA-binding subunit-like [K07466]
- 104940896: DNA mismatch repair protein MLH1 [K08734]
- msh2 (104951045): DNA mismatch repair protein MSH2 [K08735]
- msh6 (104951340): DNA mismatch repair protein MSH6 [K08737]
- mlh3 (104943716): DNA mismatch repair protein MLH3 [K08739]
- rpa2 (104965876): replication factor A2 [K10739]
- rpa3 (104959024): replication factor A3 [K10740]
- exo1 (104964781): exonuclease 1 [K10746; EC 3.1.-.-]
- rfc4 (104948922): replication factor C subunit 2/4 [K10755]
- rfc5 (104947226): replication factor C subunit 3/5 [K10756]
- rfc3 (104959385): replication factor C subunit 3/5 [K10756]
- pms2 (104961983): DNA mismatch repair protein PMS2 [K10858]

Name of this pathway: Mismatch repair - Notothenia coriiceps (black rockcod)
KEGG pathway ncc03430
Class: Genetic Information Processing > Replication and repair
